# Cell cycle organisation > mitosis and meiosis > meiotic recombination > DNA strand exchange > RAD51c-XRCC3 accessory DSB repair heterodimer > component XRCC3

Organism: Citrus clementina
Source: MapMan bin assignment (PLAZA 5.0)

Genes assigned to this bin (1):
- LOC18054120 (DNA repair protein XRCC3 homolog)

Identifier: 13.3.5.4.3.2
Parent bin: Cell cycle organisation > mitosis and meiosis > meiotic recombination > DNA strand exchange > RAD51c-XRCC3 accessory DSB repair heterodimer
